Organism: Mycoavidus cysteinexigens. Proteins placed by automatic annotation (unreviewed entries).

Sub-pathway: UDP-N-acetyl-alpha-D-glucosamine from N-acetyl-alpha-D-glucosamine 1-phosphate
Step 1 of 1: UDP-N-acetylglucosamine diphosphorylase (EC 2.7.7.23); glucosamine-1-phosphate N-acetyltransferase (EC 2.3.1.157). Genes: glmU (MCB1EB_0089, A0A2Z6ES65)
  N-acetyl-alpha-D-glucosamine 1-phosphate + UTP + H(+) = UDP-N-acetyl-alpha-D-glucosamine + diphosphate [RHEA:13509]
  alpha-D-glucosamine 1-phosphate + acetyl-CoA = N-acetyl-alpha-D-glucosamine 1-phosphate + CoA + H(+) [RHEA:13725]

Pathway: UDP-N-acetyl-alpha-D-glucosamine biosynthesis (nucleotide-sugar biosynthesis) in Mycoavidus cysteinexigens.
